Adenosylcobalamin biosynthesis in Rhodoluna lacicola

Class: Cofactor biosynthesis. Proteins placed by automatic annotation (unreviewed entries).

Sub-pathway: adenosylcobalamin from cob(II)yrinate a,c-diamide
Step 2 of 7: corrinoid adenosyltransferase (EC 2.5.1.17). Genes: Rhola_00004280 (A0A060JFC7)
  2 cob(II)yrinate a,c diamide + reduced [electron-transfer flavoprotein] + 2 ATP = 2 adenosylcob(III)yrinate a,c-diamide + 2 triphosphate + oxidized [electron-transfer flavoprotein] + 3 H(+) [RHEA:11528]
  2 cob(II)alamin + reduced [electron-transfer flavoprotein] + 2 ATP = 2 adenosylcob(III)alamin + 2 triphosphate + oxidized [electron-transfer flavoprotein] + 3 H(+) [RHEA:28671]
